Phosphotransferase system (PTS) - Desulfomicrobium sp. ZS1
KEGG pathway desu02060
Organism: Desulfomicrobium sp. ZS1 (Prokaryotes > Bacteria > Thermodesulfobacteriota > Desulfomicrobium)
Projected from a reference pathway through KEGG orthologs, so not all of it need apply to this organism.
Class: Environmental Information Processing > Membrane transport

[Interactions and regulation (reference wiring, genes placed by orthology)]
ptsP activates NLA06_16460 [ptsH] by phosphorylation.
NLA06_16460 [ptsH] activates the complex of NLA06_16455 [manZ] + NLA06_12215 [manXa] by phosphorylation.
The complex of NLA06_16455 [manZ] + NLA06_12215 [manXa] is linked to D-Mannose 6-phosphate (relation type not given).
D-Mannose is linked to the complex of NLA06_16455 [manZ] + NLA06_12215 [manXa] (relation type not given).
Nitrogen is linked to NLA06_12205 [ptsN]/NLA06_13005 [ptsN] (relation type not given).

[Genes]
ptsP (NLA06_16465): phosphoenolpyruvate--protein phosphotransferase [K08483; EC 2.7.3.9]
NLA06_16460: HPr family phosphocarrier protein [K02784]
NLA06_12215: PTS sugar transporter subunit IIA [K02793; EC 2.7.1.191]
NLA06_16455: PTS system mannose/fructose/sorbose family transporter subunit IID [K02796]
NLA06_12205: PTS sugar transporter subunit IIA [K02806; EC 2.7.1.-]
NLA06_13005: PTS sugar transporter subunit IIA [K02806; EC 2.7.1.-]
